Pathway: Biosynthesis of unsaturated fatty acids - Trypanosoma brucei brucei
KEGG pathway tbr01040
Organism: Trypanosoma brucei brucei (Eukaryotes > Protists > Euglenozoa > Kinetoplasts)
The steps and any description are KEGG's general ones. This genome's genes are matched to them by orthology.
Class: Metabolism > Lipid metabolism

## Reactions
- Palmitoyl-CoA => 3-Oxostearoyl-CoA + CO2 + CoA. Malonyl-CoA + Palmitoyl-CoA <=> 3-Oxostearoyl-CoA + CoA + CO2 (R07758, EC 2.3.1.199). Catalysed by elongation of very long chain fatty acids protein 6: Tb927.7.4180.
- 3-Oxostearoyl-CoA + NADPH + H+ => NADP+ + 3-Hydroxyoctadecanoyl-CoA. 3-Oxostearoyl-CoA + NADPH + H+ <=> 3-Hydroxyoctadecanoyl-CoA + NADP+ (R07759, EC 1.1.1.330). Catalysed by 17beta-estradiol 17-dehydrogenase / very-long-chain 3-oxoacyl-CoA reductase: Tb927.5.1210.
- 3-Hydroxyoctadecanoyl-CoA => (2E)-Octadecenoyl-CoA. 3-Hydroxyoctadecanoyl-CoA <=> (2E)-Octadecenoyl-CoA + H2O (R07760, EC 4.2.1.134). Catalysed by very-long-chain (3R)-3-hydroxyacyl-CoA dehydratase: Tb10.406.0290.
- NADPH + H+ + (2E)-Octadecenoyl-CoA => Stearoyl-CoA. (2E)-Octadecenoyl-CoA + NADPH + H+ <=> Stearoyl-CoA + NADP+ (R07761, EC 1.3.1.93). Catalysed by very-long-chain enoyl-CoA reductase: Tb927.3.1840.
- Stearoyl-CoA => Oleoyl-CoA. Stearoyl-CoA + 2 Ferrocytochrome b5 + Oxygen + 2 H+ <=> Oleoyl-CoA + 2 Ferricytochrome b5 + 2 H2O (R02222, EC 1.14.19.1). Catalysed by stearoyl-CoA desaturase (Delta-9 desaturase): Tb927.8.6000.
- Links Oleoyl-CoA and Linoleoyl-CoA. Oleoyl-CoA + 2 Ferrocytochrome b5 + Oxygen + 2 H+ <=> Linoleoyl-CoA + 2 Ferricytochrome b5 + 2 H2O (R11043, EC 1.14.19.6). Catalysed by omega-6 fatty acid desaturase / acyl-lipid omega-6 desaturase (Delta-12 desaturase): Tb927.2.3080.
- Palmitoyl-CoA => Palmitoleoyl-CoA. Palmitoyl-CoA + 2 Ferrocytochrome b5 + Oxygen + 2 H+ <=> Palmitoleoyl-CoA + 2 Ferricytochrome b5 + 2 H2O (R12173, EC 1.14.19.1). Catalysed by stearoyl-CoA desaturase (Delta-9 desaturase): Tb927.8.6000.

## Compounds on the reference map, across all species
Palmitoyl-CoA; Arachidonate; Hexadecanoic acid; Stearoyl-CoA; Oleoyl-CoA; (9Z)-Octadecenoic acid; Oleoyl-[acyl-carrier protein]; Octadecanoic acid; Linoleate; Eicosanoyl-CoA; Linoleoyl-CoA; Arachidonyl-CoA; gamma-Linolenoyl-CoA; Dihomo-gamma-linolenate; 8,11,14-Eicosatrienoyl-CoA; Octadecanoyl-[acyl-carrier protein]; Hexadecanoyl-[acp]; Icosanoic acid; (6Z,9Z,12Z)-Octadecatrienoic acid; (9Z,12Z,15Z)-Octadecatrienoic acid; (5Z,8Z,11Z,14Z,17Z)-Icosapentaenoic acid; (4Z,7Z,10Z,13Z,16Z,19Z)-Docosahexaenoic acid; Docosanoic acid; Erucic acid; Tetracosanoic acid; (15Z)-Tetracosenoic acid; Linoleoyl-[acyl-carrier protein]; alpha-Linolenoyl-ACP; (9Z,12Z,15Z)-Octadecatrienoyl-CoA; (6Z,9Z,12Z,15Z)-Octadecatetraenoyl-CoA; (8Z,11Z,14Z,17Z)-Icosatetraenoyl-CoA; (5Z,8Z,11Z,14Z,17Z)-Icosapentaenoyl-CoA; (7Z,10Z,13Z,16Z,19Z)-Docosapentaenoyl-CoA; (9Z,12Z,15Z,18Z,21Z)-Tetracosapentaenoyl-CoA; (6Z,9Z,12Z,15Z,18Z,21Z)-Tetracosahexaenoyl-CoA; (4Z,7Z,10Z,13Z,16Z,19Z)-Docosahexaenoyl-CoA; (7Z,10Z,13Z,16Z)-Docosatetraenoyl-CoA; (9Z,12Z,15Z,18Z)-Tetracosatetraenoyl-CoA; (6Z,9Z,12Z,15Z,18Z)-Tetracosapentaenoyl-CoA; (4Z,7Z,10Z,13Z,16Z)-Docosapentaenoyl-CoA; (11Z,14Z,17Z)-Icosatrienoyl-CoA; (11Z,14Z)-Icosadienoyl-CoA; (7Z,10Z,13Z,16Z,19Z)-Docosapentaenoic acid; Icosatrienoic acid; Icosadienoic acid; Icosenoic acid; Adrenic acid; Docosanoyl-CoA; Tetracosanoyl-CoA; Icosenoyl-CoA; Docosenoyl-CoA; Tetracosenoyl-CoA; (13Z,16Z)-Docosadienoic acid; (13Z,16Z)-Docosadienoyl-CoA; Ximenoyl-CoA; Palmitoleoyl-CoA; Cerotoyl-CoA; Montanoyl-CoA; (6Z,9Z)-Octadecadienoyl-CoA; (8Z,11Z)-Icosadienoyl-CoA; (5Z,8Z,11Z)-Icosatrienoyl-CoA; (7Z,10Z,13Z)-Docosatrienoyl-CoA; Sapienoyl-CoA; cis-Vaccenoyl-CoA; Paullinoyl-CoA; (11Z,14Z,17Z,20Z,23Z)-Hexacosapentaenoyl-CoA; (13Z,16Z,19Z,22Z,25Z)-Octacosapentaenoyl-CoA; (8Z,11Z,14Z,17Z,20Z,23Z)-Hexacosahexaenoyl-CoA; (10Z,13Z,16Z,19Z,22Z,25Z)-Octacosahexaenoyl-CoA; (11Z,14Z,17Z,20Z)-Hexacosatetraenoyl-CoA; (13Z,16Z,19Z,22Z)-Octacosatetraenoyl-CoA; (8Z,11Z,14Z,17Z,20Z)-Hexacosapentaenoyl-CoA; (10Z,13Z,16Z,19Z,22Z)-Octacosapentaenoyl-CoA; (6Z,9Z)-Hexadecadienoyl-CoA

## Modules complete in this genome
- Fatty acid elongation in endoplasmic reticulum (M00415)
